Fatty acid synthesis in Rubrobacter radiotolerans DSM 5868
Subsystem of AGORA2 Rubrobacter radiotolerans DSM 5868, a genome-scale metabolic model of Rubrobacter radiotolerans DSM 5868, version 2.01. It holds 119 reactions and 40 genes.

reaction | equation | compartment | EC | gene rule | PMID
2-methylpropionyl-ACPmalonyl-[acyl-carrier-protein] C-acyltransferase (decarboxylating) | 2-methylpropionyl-ACP,isobutyryl-ACP + H+ + Malonyl-[acyl-carrier protein] -> 4-methyl-3-oxo-pentanoyl-ACP + acyl carrier protein + CO2 | cytosol | 2.3.1.41 | (B9A07_RS09020 or B9A07_RS01005) and (B9A07_RS01080 or B9A07_RS07260 or B9A07_RS09045) | -
4-methyl-3-oxo-pentanoyl-ACPNADP+ oxidoreductase | 4-methyl-3-oxo-pentanoyl-ACP + H+ + NADPH <-> 4-methyl-3-hydroxy-pentanoyl-ACP + NADP+ | cytosol | 1.1.1.100 | B9A07_RS15735 or B9A07_RS09035 or B9A07_RS06725 or B9A07_RS10635 or B9A07_RS04395 or B9A07_RS10640 or B9A07_RS01070 or B9A07_RS00325 or B9A07_RS01350 or B9A07_RS13375 or B9A07_RS07835 or B9A07_RS05040 or B9A07_RS05175 | -
3-methylbutanoyl-ACPmalonyl-[acyl-carrier-protein] C-acyltransferase (decarboxylating) | 3-methylbutanoyl-ACP,isovaleryl-ACP + H+ + Malonyl-[acyl-carrier protein] -> 5-methyl-3-oxo-hexanoyl-ACP + acyl carrier protein + CO2 | cytosol | 2.3.1.41 | (B9A07_RS01080 or B9A07_RS07260 or B9A07_RS09045) and (B9A07_RS01005 or B9A07_RS09020) | -
5-methyl-3-oxo-hexanoyl-ACPNADP+ oxidoreductase | 5-methyl-3-oxo-hexanoyl-ACP + H+ + NADPH <-> 5-methyl-3-hydroxy-hexanoyl-ACP + NADP+ | cytosol | 1.1.1.100 | B9A07_RS05040 or B9A07_RS05175 or B9A07_RS10640 or B9A07_RS00325 or B9A07_RS01350 or B9A07_RS01070 or B9A07_RS07835 or B9A07_RS13375 or B9A07_RS10635 or B9A07_RS04395 or B9A07_RS09035 or B9A07_RS15735 or B9A07_RS06725 | -
5-methyl-3-hydroxy-hexanoyl-ACP hydro-lyase | 5-methyl-3-hydroxy-hexanoyl-ACP -> 5-methyl-trans-hex-2-enoyl-ACP + H2O | cytosol | 4.2.1.59 | - | -
5-methyl-trans-hex-2-enoyl-ACPNAD+ oxidoreductase (A-specific) | 5-methyl-trans-hex-2-enoyl-ACP + H+ + NADH -> 5-methyl-hexanoyl-ACP + NAD+ | cytosol | 1.3.1.9 | B9A07_RS05760 | -
5-methyl-hexanoyl-ACPmalonyl-[acyl-carrier-protein] C-acyltransferase (decarboxylating) | 5-methyl-hexanoyl-ACP + H+ + Malonyl-[acyl-carrier protein] -> 7-methyl-3-oxo-octanoyl-ACP + acyl carrier protein + CO2 | cytosol | 2.3.1.41 | (B9A07_RS09045 or B9A07_RS07260 or B9A07_RS01080) and (B9A07_RS01005 or B9A07_RS09020) | -
7-methyl-3-oxo-octanoyl-ACPNADP+ oxidoreductase | 7-methyl-3-oxo-octanoyl-ACP + H+ + NADPH <-> 7-methyl-3-hydroxy-octanoyl-ACP + NADP+ | cytosol | 1.1.1.100 | B9A07_RS10635 or B9A07_RS04395 or B9A07_RS09035 or B9A07_RS15735 or B9A07_RS06725 or B9A07_RS05040 or B9A07_RS05175 or B9A07_RS10640 or B9A07_RS00325 or B9A07_RS01350 or B9A07_RS01070 or B9A07_RS07835 or B9A07_RS13375 | -
7-methyl-3-hydroxy-octanoyl-ACP hydro-lyase | 7-methyl-3-hydroxy-octanoyl-ACP -> 7-methyl-trans-oct-2-enoyl-ACP + H2O | cytosol | 4.2.1.59 | - | -
7-methyl-trans-oct-2-enoyl-ACPNAD+ oxidoreductase (A-specific) | 7-methyl-trans-oct-2-enoyl-ACP + H+ + NADH -> 7-methyl-octanoyl-ACP + NAD+ | cytosol | 1.3.1.9 | B9A07_RS05760 | -
7-methyl-octanoyl-ACPmalonyl-[acyl-carrier-protein] C-acyltransferase (decarboxylating) | 7-methyl-octanoyl-ACP + H+ + Malonyl-[acyl-carrier protein] -> 9-methyl-3-oxo-decanoyl-ACP + acyl carrier protein + CO2 | cytosol | 2.3.1.41 | (B9A07_RS09045 or B9A07_RS01080 or B9A07_RS07260) and (B9A07_RS01005 or B9A07_RS09020) | -
9-methyl-3-oxo-decanoyl-ACPNADP+ oxidoreductase | 9-methyl-3-oxo-decanoyl-ACP + H+ + NADPH <-> 9-methyl-3-hydroxy-decanoyl-ACP + NADP+ | cytosol | 1.1.1.100 | B9A07_RS09035 or B9A07_RS15735 or B9A07_RS06725 or B9A07_RS10635 or B9A07_RS04395 or B9A07_RS00325 or B9A07_RS01350 or B9A07_RS01070 or B9A07_RS10640 or B9A07_RS07835 or B9A07_RS13375 or B9A07_RS05040 or B9A07_RS05175 | -
9-methyl-3-hydroxy-decanoyl-ACP hydro-lyase | 9-methyl-3-hydroxy-decanoyl-ACP -> 9-methyl-trans-dec-2-enoyl-ACP + H2O | cytosol | 4.2.1.59 | - | -
9-methyl-trans-dec-2-enoyl-ACPNAD+ oxidoreductase (A-specific) | 9-methyl-trans-dec-2-enoyl-ACP + H+ + NADH -> 9-methyl-decanoyl-ACP + NAD+ | cytosol | 1.3.1.9 | B9A07_RS05760 | -
9-methyl-decanoyl-ACPmalonyl-[acyl-carrier-protein] C-acyltransferase (decarboxylating) | 9-methyl-decanoyl-ACP + H+ + Malonyl-[acyl-carrier protein] -> 11-methyl-3-oxo-dodecanoyl-ACP + acyl carrier protein + CO2 | cytosol | 2.3.1.41 | (B9A07_RS01005 or B9A07_RS09020) and (B9A07_RS01080 or B9A07_RS07260 or B9A07_RS09045) | -
11-methyl-3-oxo-dodecanoyl-ACPNADP+ oxidoreductase | 11-methyl-3-oxo-dodecanoyl-ACP + H+ + NADPH <-> 11-methyl-3-hydroxy-dodecanoyl-ACP + NADP+ | cytosol | 1.1.1.100 | B9A07_RS15735 or B9A07_RS09035 or B9A07_RS06725 or B9A07_RS10635 or B9A07_RS04395 or B9A07_RS10640 or B9A07_RS00325 or B9A07_RS01350 or B9A07_RS01070 or B9A07_RS13375 or B9A07_RS07835 or B9A07_RS05040 or B9A07_RS05175 | -
11-methyl-3-hydroxy-dodecanoyl-ACP hydro-lyase | 11-methyl-3-hydroxy-dodecanoyl-ACP -> 11-methyl-trans-dodec-2-enoyl-ACP + H2O | cytosol | 4.2.1.59 | - | -
11-methyl-trans-dodec-2-enoyl-ACPNAD+ oxidoreductase (A-specific) | 11-methyl-trans-dodec-2-enoyl-ACP + H+ + NADH -> 11-methyl-dodecanoyl-ACP + NAD+ | cytosol | 1.3.1.9 | B9A07_RS05760 | -
11-methyl-dodecanoyl-ACPmalonyl-[acyl-carrier-protein] C-acyltransferase (decarboxylating) | 11-methyl-dodecanoyl-ACP + H+ + Malonyl-[acyl-carrier protein] -> 13-methyl-3-oxo-tetra-decanoyl-ACP + acyl carrier protein + CO2 | cytosol | 2.3.1.41 | (B9A07_RS01005 or B9A07_RS09020) and (B9A07_RS09045 or B9A07_RS01080 or B9A07_RS07260) | -
13-methyl-3-oxo-tetra-decanoyl-ACPNADP+ oxidoreductase | 13-methyl-3-oxo-tetra-decanoyl-ACP + H+ + NADPH <-> 13-methyl-3-hydroxy-tetra-decanoyl-ACP + NADP+ | cytosol | 1.1.1.100 | B9A07_RS07835 or B9A07_RS13375 or B9A07_RS10640 or B9A07_RS00325 or B9A07_RS01350 or B9A07_RS01070 or B9A07_RS05175 or B9A07_RS05040 or B9A07_RS06725 or B9A07_RS09035 or B9A07_RS15735 or B9A07_RS04395 or B9A07_RS10635 | -
13-methyl-3-hydroxy-tetra-decanoyl-ACP hydro-lyase | 13-methyl-3-hydroxy-tetra-decanoyl-ACP -> 13-methyl-trans-tetra-dec-2-enoyl-ACP + H2O | cytosol | 4.2.1.59 | - | -
13-methyl-trans-tetra-dec-2-enoyl-ACPNAD+ oxidoreductase (A-specific) | 13-methyl-trans-tetra-dec-2-enoyl-ACP + H+ + NADH -> 13-methyl-tetra-decanoyl-ACP + NAD+ | cytosol | 1.3.1.9 | B9A07_RS05760 | -
13-methyl-tetra-decanoyl-ACPmalonyl-[acyl-carrier-protein] C-acyltransferase (decarboxylating) | 13-methyl-tetra-decanoyl-ACP + H+ + Malonyl-[acyl-carrier protein] -> 15-methyl-3-oxo-hexa-decanoyl-ACP + acyl carrier protein + CO2 | cytosol | 2.3.1.41 | (B9A07_RS01005 or B9A07_RS09020) and (B9A07_RS01080 or B9A07_RS07260 or B9A07_RS09045) | -
15-methyl-3-oxo-hexa-decanoyl-ACPNADP+ oxidoreductase | 15-methyl-3-oxo-hexa-decanoyl-ACP + H+ + NADPH <-> 15-methyl-3-hydroxy-hexa-decanoyl-ACP + NADP+ | cytosol | 1.1.1.100 | B9A07_RS04395 or B9A07_RS10635 or B9A07_RS06725 or B9A07_RS09035 or B9A07_RS15735 or B9A07_RS05175 or B9A07_RS05040 or B9A07_RS07835 or B9A07_RS13375 or B9A07_RS01070 or B9A07_RS00325 or B9A07_RS01350 or B9A07_RS10640 | -
15-methyl-3-hydroxy-hexa-decanoyl-ACP hydro-lyase | 15-methyl-3-hydroxy-hexa-decanoyl-ACP -> 15-methyl-trans-hexa-dec-2-enoyl-ACP + H2O | cytosol | 4.2.1.59 | - | -
15-methyl-trans-hexa-dec-2-enoyl-ACPNAD+ oxidoreductase (A-specific) | 15-methyl-trans-hexa-dec-2-enoyl-ACP + H+ + NADH -> 15-methyl-hexa-decanoyl-ACP + NAD+ | cytosol | 1.3.1.9 | B9A07_RS05760 | -
4-methyl-3-oxo-hexanoyl-ACPmalonyl-[acyl-carrier-protein] C-acyltransferase (decarboxylating) | 2-methylbutanoyl-ACP,2-methylbutyryl-ACP + H+ + Malonyl-[acyl-carrier protein] -> 4-methyl-3-oxo-hexanoyl-ACP + acyl carrier protein + CO2 | cytosol | 2.3.1.41 | (B9A07_RS09045 or B9A07_RS07260 or B9A07_RS01080) and (B9A07_RS01005 or B9A07_RS09020) | -
4-methyl-3-oxo-hexanoyl-ACPNADP+ oxidoreductase | 4-methyl-3-oxo-hexanoyl-ACP + H+ + NADPH <-> 4-methyl-3-hydroxy-hexanoyl-ACP + NADP+ | cytosol | 1.1.1.100 | B9A07_RS05040 or B9A07_RS05175 or B9A07_RS00325 or B9A07_RS01070 or B9A07_RS01350 or B9A07_RS10640 or B9A07_RS07835 or B9A07_RS13375 or B9A07_RS10635 or B9A07_RS04395 or B9A07_RS09035 or B9A07_RS15735 or B9A07_RS06725 | -
4-methyl-3-hydroxy-hexanoyl-ACP hydro-lyase | 4-methyl-3-hydroxy-hexanoyl-ACP -> 4-methyl-trans-hex-2-enoyl-ACP + H2O | cytosol | 4.2.1.59 | - | -
4-methyl-trans-hex-2-enoyl-ACPNAD+ oxidoreductase (A-specific) | 4-methyl-trans-hex-2-enoyl-ACP + H+ + NADH -> 4-methyl-hexanoyl-ACP + NAD+ | cytosol | 1.3.1.9 | B9A07_RS05760 | -
4-methyl-hexanoyl-ACPmalonyl-[acyl-carrier-protein] C-acyltransferase (decarboxylating) | 4-methyl-hexanoyl-ACP + H+ + Malonyl-[acyl-carrier protein] -> 6-methyl-3-oxo-octanoyl-ACP + acyl carrier protein + CO2 | cytosol | 2.3.1.41 | (B9A07_RS01080 or B9A07_RS07260 or B9A07_RS09045) and (B9A07_RS09020 or B9A07_RS01005) | -
6-methyl-3-oxo-octanoyl-ACPNADP+ oxidoreductase | 6-methyl-3-oxo-octanoyl-ACP + H+ + NADPH <-> 6-methyl-3-hydroxy-octanoyl-ACP + NADP+ | cytosol | 1.1.1.100 | B9A07_RS05040 or B9A07_RS05175 or B9A07_RS00325 or B9A07_RS01070 or B9A07_RS01350 or B9A07_RS10640 or B9A07_RS13375 or B9A07_RS07835 or B9A07_RS10635 or B9A07_RS04395 or B9A07_RS15735 or B9A07_RS09035 or B9A07_RS06725 | -
6-methyl-3-hydroxy-octanoyl-ACP hydro-lyase | 6-methyl-3-hydroxy-octanoyl-ACP -> 6-methyl-trans-oct-2-enoyl-ACP + H2O | cytosol | 4.2.1.59 | - | -
6-methyl-trans-oct-2-enoyl-ACPNAD+ oxidoreductase (A-specific) | 6-methyl-trans-oct-2-enoyl-ACP + H+ + NADH -> 6-methyl-octanoyl-ACP + NAD+ | cytosol | 1.3.1.9 | B9A07_RS05760 | -
6-methyl-octanoyl-ACPmalonyl-[acyl-carrier-protein] C-acyltransferase (decarboxylating) | 6-methyl-octanoyl-ACP + H+ + Malonyl-[acyl-carrier protein] -> 8-methyl-3-oxo-decanoyl-ACP + acyl carrier protein + CO2 | cytosol | 2.3.1.41 | (B9A07_RS09020 or B9A07_RS01005) and (B9A07_RS01080 or B9A07_RS07260 or B9A07_RS09045) | -
8-methyl-3-oxo-decanoyl-ACPNADP+ oxidoreductase | 8-methyl-3-oxo-decanoyl-ACP + H+ + NADPH <-> 8-methyl-3-hydroxy-decanoyl-ACP + NADP+ | cytosol | 1.1.1.100 | B9A07_RS06725 or B9A07_RS09035 or B9A07_RS15735 or B9A07_RS04395 or B9A07_RS10635 or B9A07_RS13375 or B9A07_RS07835 or B9A07_RS01070 or B9A07_RS00325 or B9A07_RS01350 or B9A07_RS10640 or B9A07_RS05175 or B9A07_RS05040 | -
8-methyl-3-hydroxy-decanoyl-ACP hydro-lyase | 8-methyl-3-hydroxy-decanoyl-ACP -> 8-methyl-trans-dec-2-enoyl-ACP + H2O | cytosol | 4.2.1.59 | - | -
8-methyl-trans-dec-2-enoyl-ACPNAD+ oxidoreductase (A-specific) | 8-methyl-trans-dec-2-enoyl-ACP + H+ + NADH -> 8-methyl-decanoyl-ACP + NAD+ | cytosol | 1.3.1.9 | B9A07_RS05760 | -
8-methyl-decanoyl-ACPmalonyl-[acyl-carrier-protein] C-acyltransferase (decarboxylating) | 8-methyl-decanoyl-ACP + H+ + Malonyl-[acyl-carrier protein] -> 10-methyl-3-oxo-dodecanoyl-ACP + acyl carrier protein + CO2 | cytosol | 2.3.1.41 | (B9A07_RS01080 or B9A07_RS07260 or B9A07_RS09045) and (B9A07_RS01005 or B9A07_RS09020) | -
10-methyl-3-oxo-dodecanoyl-ACPNADP+ oxidoreductase | 10-methyl-3-oxo-dodecanoyl-ACP + H+ + NADPH <-> 10-methyl-3-hydroxy-dodecanoyl-ACP + NADP+ | cytosol | 1.1.1.100 | B9A07_RS15735 or B9A07_RS09035 or B9A07_RS06725 or B9A07_RS10635 or B9A07_RS04395 or B9A07_RS10640 or B9A07_RS00325 or B9A07_RS01350 or B9A07_RS01070 or B9A07_RS13375 or B9A07_RS07835 or B9A07_RS05040 or B9A07_RS05175 | -
10-methyl-3-hydroxy-dodecanoyl-ACP hydro-lyase | 10-methyl-3-hydroxy-dodecanoyl-ACP -> 10-methyl-trans-dodec-2-enoyl-ACP + H2O | cytosol | 4.2.1.59 | - | -
10-methyl-trans-dodec-2-enoyl-ACPNAD+ oxidoreductase (A-specific) | 10-methyl-trans-dodec-2-enoyl-ACP + H+ + NADH -> 10-methyl-dodecanoyl-ACP + NAD+ | cytosol | 1.3.1.9 | B9A07_RS05760 | -
10-methyl-dodecanoyl-ACPmalonyl-[acyl-carrier-protein] C-acyltransferase (decarboxylating) | 10-methyl-dodecanoyl-ACP + H+ + Malonyl-[acyl-carrier protein] -> 12-methyl-3-oxo-tetra-decanoyl-ACP + acyl carrier protein + CO2 | cytosol | 2.3.1.41 | (B9A07_RS09045 or B9A07_RS01080 or B9A07_RS07260) and (B9A07_RS09020 or B9A07_RS01005) | -
12-methyl-3-oxo-tetra-decanoyl-ACPNADP+ oxidoreductase | 12-methyl-3-oxo-tetra-decanoyl-ACP + H+ + NADPH <-> 12-methyl-3-hydroxy-tetra-decanoyl-ACP + NADP+ | cytosol | 1.1.1.100 | B9A07_RS04395 or B9A07_RS10635 or B9A07_RS06725 or B9A07_RS15735 or B9A07_RS09035 or B9A07_RS05175 or B9A07_RS05040 or B9A07_RS13375 or B9A07_RS07835 or B9A07_RS01350 or B9A07_RS00325 or B9A07_RS01070 or B9A07_RS10640 | -
12-methyl-3-hydroxy-tetra-decanoyl-ACP hydro-lyase | 12-methyl-3-hydroxy-tetra-decanoyl-ACP -> 12-methyl-trans-tetra-dec-2-enoyl-ACP + H2O | cytosol | 4.2.1.59 | - | -
12-methyl-trans-tetra-dec-2-enoyl-ACPNAD+ oxidoreductase (A-specific) | 12-methyl-trans-tetra-dec-2-enoyl-ACP + H+ + NADH -> 12-methyl-tetra-decanoyl-ACP + NAD+ | cytosol | 1.3.1.9 | B9A07_RS05760 | -
12-methyl-tetra-decanoyl-ACPmalonyl-[acyl-carrier-protein] C-acyltransferase (decarboxylating) | 12-methyl-tetra-decanoyl-ACP + H+ + Malonyl-[acyl-carrier protein] -> 14-methyl-3-oxo-hexa-decanoyl-ACP + acyl carrier protein + CO2 | cytosol | 2.3.1.41 | (B9A07_RS09045 or B9A07_RS01080 or B9A07_RS07260) and (B9A07_RS09020 or B9A07_RS01005) | -
14-methyl-3-oxo-hexa-decanoyl-ACPNADP+ oxidoreductase | 14-methyl-3-oxo-hexa-decanoyl-ACP + H+ + NADPH <-> 14-methyl-3-hydroxy-hexa-decanoyl-ACP + NADP+ | cytosol | 1.1.1.100 | B9A07_RS05040 or B9A07_RS05175 or B9A07_RS01350 or B9A07_RS00325 or B9A07_RS01070 or B9A07_RS10640 or B9A07_RS13375 or B9A07_RS07835 or B9A07_RS10635 or B9A07_RS04395 or B9A07_RS15735 or B9A07_RS09035 or B9A07_RS06725 | -
14-methyl-3-hydroxy-hexa-decanoyl-ACP hydro-lyase | 14-methyl-3-hydroxy-hexa-decanoyl-ACP -> 14-methyl-trans-hexa-dec-2-enoyl-ACP + H2O | cytosol | 4.2.1.59 | - | -
14-methyl-trans-hexa-dec-2-enoyl-ACPNAD+ oxidoreductase (A-specific) | 14-methyl-trans-hexa-dec-2-enoyl-ACP + H+ + NADH -> 14-methyl-hexa-decanoyl-ACP + NAD+ | cytosol | 1.3.1.9 | B9A07_RS05760 | -
enoyl-[acyl-carrier-protein] reductase (NADH) (n-C10:0) | H+ + NADH + trans-Dec-2-enoyl-[acyl-carrier protein] -> Decanoyl-ACP (n-C10:0ACP) + NAD+ | cytosol | 1.3.1.9 | B9A07_RS05760 | -
3-oxoacyl-[acyl-carrier-protein] synthase (n-C12:0) | Decanoyl-ACP (n-C10:0ACP) + H+ + Malonyl-[acyl-carrier protein] -> 3-Oxododecanoyl-[acyl-carrier protein] + acyl carrier protein + CO2 | cytosol | 2.3.1.41 | (B9A07_RS07260 or B9A07_RS01080 or B9A07_RS09045) and (B9A07_RS09020 or B9A07_RS01005) | -
3-oxoacyl-[acyl-carrier-protein] reductase (n-C12:0) | 3-Oxododecanoyl-[acyl-carrier protein] + H+ + NADPH <-> (R)-3-Hydroxydodecanoyl-[acyl-carrier protein] + NADP+ | cytosol | 1.1.1.100 | B9A07_RS09035 or B9A07_RS15735 or B9A07_RS06725 or B9A07_RS10635 or B9A07_RS04395 or B9A07_RS00325 or B9A07_RS01350 or B9A07_RS01070 or B9A07_RS10640 or B9A07_RS13375 or B9A07_RS07835 or B9A07_RS05040 or B9A07_RS05175 | -
10-methyl-trans-undec-2-enoyl-ACPNAD+ oxidoreductase (A-specific) | 10-methyl-trans-undec-2-enoyl-ACP + H+ + NADH -> 10-methyl-undecanoyl-ACP + NAD+ | cytosol | 1.3.1.9 | B9A07_RS05760 | -
10-methyl-undecanoyl-ACPmalonyl-[acyl-carrier-protein] C-acyltransferase (decarboxylating) | 10-methyl-undecanoyl-ACP + H+ + Malonyl-[acyl-carrier protein] -> 12-methyl-3-oxo-tridecanoyl-ACP + acyl carrier protein + CO2 | cytosol | 2.3.1.41 | (B9A07_RS01005 or B9A07_RS09020) and (B9A07_RS07260 or B9A07_RS01080 or B9A07_RS09045) | -
12-methyl-3-oxo-tridecanoyl-ACPNADP+ oxidoreductase | 12-methyl-3-oxo-tridecanoyl-ACP + H+ + NADPH <-> 12-methyl-3-hydroxy-tridecanoyl-ACP + NADP+ | cytosol | 1.1.1.100 | B9A07_RS09035 or B9A07_RS15735 or B9A07_RS06725 or B9A07_RS10635 or B9A07_RS04395 or B9A07_RS01350 or B9A07_RS00325 or B9A07_RS01070 or B9A07_RS10640 or B9A07_RS07835 or B9A07_RS13375 or B9A07_RS05040 or B9A07_RS05175 | -
enoyl-[acyl-carrier-protein] reductase (NADH) (n-C12:0) | H+ + NADH + trans-Dodec-2-enoyl-[acyl-carrier protein] -> Dodecanoyl-ACP (n-C12:0ACP) + NAD+ | cytosol | 1.3.1.9 | B9A07_RS05760 | -
3-oxoacyl-[acyl-carrier-protein] synthase (n-C14:0) | Dodecanoyl-ACP (n-C12:0ACP) + H+ + Malonyl-[acyl-carrier protein] -> 3-Oxotetradecanoyl-[acyl-carrier protein] + acyl carrier protein + CO2 | cytosol | 2.3.1.41 | (B9A07_RS01080 or B9A07_RS07260 or B9A07_RS09045) and (B9A07_RS01005 or B9A07_RS09020) | -
3-oxoacyl-[acyl-carrier-protein] reductase (n-C14:0) | 3-Oxotetradecanoyl-[acyl-carrier protein] + H+ + NADPH <-> (R)-3-Hydroxytetradecanoyl-[acyl-carrier protein] + NADP+ | cytosol | 1.1.1.100 | B9A07_RS09035 or B9A07_RS15735 or B9A07_RS06725 or B9A07_RS10635 or B9A07_RS04395 or B9A07_RS00325 or B9A07_RS01350 or B9A07_RS01070 or B9A07_RS10640 or B9A07_RS13375 or B9A07_RS07835 or B9A07_RS05040 or B9A07_RS05175 | -
12-methyl-trans-tridec-2-enoyl-ACPNAD+ oxidoreductase (A-specific) | 12-methyl-trans-tridec-2-enoyl-ACP + H+ + NADH -> 12-methyl-tridecanoyl-ACP + NAD+ | cytosol | 1.3.1.9 | B9A07_RS05760 | -
12-methyl-tridecanoyl-ACPmalonyl-[acyl-carrier-protein] C-acyltransferase (decarboxylating) | 12-methyl-tridecanoyl-ACP + H+ + Malonyl-[acyl-carrier protein] -> 14-methyl-3-oxo-pentadecanoyl-ACP + acyl carrier protein + CO2 | cytosol | 2.3.1.41 | (B9A07_RS01005 or B9A07_RS09020) and (B9A07_RS01080 or B9A07_RS07260 or B9A07_RS09045) | -
14-methyl-3-oxo-pentadecanoyl-ACPNADP+ oxidoreductase | 14-methyl-3-oxo-pentadecanoyl-ACP + H+ + NADPH <-> 14-methyl-3-hydroxy-pentadecanoyl-ACP + NADP+ | cytosol | 1.1.1.100 | B9A07_RS15735 or B9A07_RS09035 or B9A07_RS06725 or B9A07_RS10635 or B9A07_RS04395 or B9A07_RS10640 or B9A07_RS01350 or B9A07_RS00325 or B9A07_RS01070 or B9A07_RS13375 or B9A07_RS07835 or B9A07_RS05040 or B9A07_RS05175 | -
enoyl-[acyl-carrier-protein] reductase (NADH) (n-C14:0) | H+ + NADH + trans-Tetradec-2-enoyl-[acyl-carrier protein] -> Myristoyl-ACP (n-C14:0ACP) + NAD+ | cytosol | 1.3.1.9 | B9A07_RS05760 | -
3-oxoacyl-[acyl-carrier-protein] synthase (n-C16:0) | H+ + Malonyl-[acyl-carrier protein] + Myristoyl-ACP (n-C14:0ACP) -> 3-Oxohexadecanoyl-[acyl-carrier protein] + acyl carrier protein + CO2 | cytosol | 2.3.1.41 | (B9A07_RS01080 or B9A07_RS07260 or B9A07_RS09045) and (B9A07_RS01005 or B9A07_RS09020) | -
3-oxoacyl-[acyl-carrier-protein] reductase (n-C16:0) | 3-Oxohexadecanoyl-[acyl-carrier protein] + H+ + NADPH <-> R-3-hydroxypalmitoyl-[acyl-carrier protein] + NADP+ | cytosol | 1.1.1.100 | B9A07_RS10635 or B9A07_RS04395 or B9A07_RS15735 or B9A07_RS09035 or B9A07_RS06725 or B9A07_RS05040 or B9A07_RS05175 or B9A07_RS01070 or B9A07_RS00325 or B9A07_RS01350 or B9A07_RS10640 or B9A07_RS07835 or B9A07_RS13375 | -
14-methyl-trans-pentadec-2-enoyl-ACPNAD+ oxidoreductase (A-specific) | 14-methyl-trans-pentadec-2-enoyl-ACP + H+ + NADH -> 14-methyl-pentadecanoyl-ACP + NAD+ | cytosol | 1.3.1.9 | B9A07_RS05760 | -
enoyl-[acyl-carrier-protein] reductase (NADH) (n-C16:0) | H+ + NADH + trans-Hexadec-2-enoyl-[acyl-carrier protein] -> NAD+ + Palmitoyl-ACP (n-C16:0ACP) | cytosol | 1.3.1.9 | B9A07_RS05760 | -
3-oxoacyl-[acyl-carrier-protein] synthase (n-C18:0) | H+ + Malonyl-[acyl-carrier protein] + Palmitoyl-ACP (n-C16:0ACP) -> 3-Oxooctadecanoyl-[acyl-carrier protein] + acyl carrier protein + CO2 | cytosol | 2.3.1.41 | (B9A07_RS01005 or B9A07_RS09020) and (B9A07_RS09045 or B9A07_RS07260 or B9A07_RS01080) | -
3-oxoacyl-[acyl-carrier-protein] reductase (n-C18:0) | 3-Oxooctadecanoyl-[acyl-carrier protein] + H+ + NADPH <-> (R)-3-Hydroxyoctadecanoyl-[acyl-carrier protein] + NADP+ | cytosol | 1.1.1.100 | B9A07_RS10635 or B9A07_RS04395 or B9A07_RS09035 or B9A07_RS15735 or B9A07_RS06725 or B9A07_RS05040 or B9A07_RS05175 or B9A07_RS10640 or B9A07_RS01350 or B9A07_RS00325 or B9A07_RS01070 or B9A07_RS13375 or B9A07_RS07835 | -
enoyl-[acyl-carrier-protein] reductase (NADH) (n-C18:0) | H+ + NADH + trans-octadec-2-enoyl-[acyl-carrier protein] -> NAD+ + Octadecanoyl-ACP (n-C18:0ACP) | cytosol | 1.3.1.9 | B9A07_RS05760 | -
enoyl-[acyl-carrier-protein] reductase (NADH) (n-C4:0) | But-2-enoyl-[acyl-carrier protein] + H+ + NADH -> Butyryl-ACP (n-C4:0ACP) + NAD+ | cytosol | 1.3.1.9 | B9A07_RS05760 | -
3-oxoacyl-[acyl-carrier-protein] synthase (n-C6:0) | Butyryl-ACP (n-C4:0ACP) + H+ + Malonyl-[acyl-carrier protein] -> 3-Oxohexanoyl-[acyl-carrier protein] + acyl carrier protein + CO2 | cytosol | 2.3.1.41 | (B9A07_RS01005 or B9A07_RS09020) and (B9A07_RS09045 or B9A07_RS07260 or B9A07_RS01080) | -
3-oxoacyl-[acyl-carrier-protein] reductase (n-C6:0) | 3-Oxohexanoyl-[acyl-carrier protein] + H+ + NADPH <-> (R)-3-Hydroxyhexanoyl-[acyl-carrier protein] + NADP+ | cytosol | 1.1.1.100 | B9A07_RS09035 or B9A07_RS15735 or B9A07_RS06725 or B9A07_RS10635 or B9A07_RS04395 or B9A07_RS10640 or B9A07_RS00325 or B9A07_RS01070 or B9A07_RS01350 or B9A07_RS07835 or B9A07_RS13375 or B9A07_RS05040 or B9A07_RS05175 | -
4-methyl-trans-pent-2-enoyl-ACPNAD+ oxidoreductase (A-specific) | 4-methyl-trans-pent-2-enoyl-ACP + H+ + NADH -> 4-methyl-pentanoyl-ACP + NAD+ | cytosol | 1.3.1.9 | B9A07_RS05760 | -
4-methyl-pentanoyl-ACPmalonyl-[acyl-carrier-protein] C-acyltransferase (decarboxylating) | 4-methyl-pentanoyl-ACP + H+ + Malonyl-[acyl-carrier protein] -> 6-methyl-3-oxo-heptanoyl-ACP + acyl carrier protein + CO2 | cytosol | 2.3.1.41 | (B9A07_RS07260 or B9A07_RS01080 or B9A07_RS09045) and (B9A07_RS01005 or B9A07_RS09020) | -
6-methyl-3-oxo-heptanoyl-ACPNADP+ oxidoreductase | 6-methyl-3-oxo-heptanoyl-ACP + H+ + NADPH <-> 6-methyl-3-hydroxy-heptanoyl-ACP + NADP+ | cytosol | 1.1.1.100 | B9A07_RS10635 or B9A07_RS04395 or B9A07_RS09035 or B9A07_RS15735 or B9A07_RS06725 or B9A07_RS05040 or B9A07_RS05175 or B9A07_RS10640 or B9A07_RS01070 or B9A07_RS00325 or B9A07_RS01350 or B9A07_RS07835 or B9A07_RS13375 | -
enoyl-[acyl-carrier-protein] reductase (NADH) (n-C6:0) | H+ + NADH + trans-Hex-2-enoyl-[acyl-carrier protein] -> Hexanoyl-ACP (n-C6:0ACP) + NAD+ | cytosol | 1.3.1.9 | B9A07_RS05760 | -
3-oxoacyl-[acyl-carrier-protein] synthase (n-C8:0) | H+ + Hexanoyl-ACP (n-C6:0ACP) + Malonyl-[acyl-carrier protein] -> 3-Oxooctanoyl-[acyl-carrier protein] + acyl carrier protein + CO2 | cytosol | 2.3.1.41 | (B9A07_RS01005 or B9A07_RS09020) and (B9A07_RS09045 or B9A07_RS07260 or B9A07_RS01080) | -
3-oxoacyl-[acyl-carrier-protein] reductase (n-C8:0) | 3-Oxooctanoyl-[acyl-carrier protein] + H+ + NADPH <-> (R)-3-Hydroxyoctanoyl-[acyl-carrier protein] + NADP+ | cytosol | 1.1.1.100 | B9A07_RS10640 or B9A07_RS01070 or B9A07_RS00325 or B9A07_RS01350 or B9A07_RS13375 or B9A07_RS07835 or B9A07_RS05040 or B9A07_RS05175 or B9A07_RS15735 or B9A07_RS09035 or B9A07_RS06725 or B9A07_RS10635 or B9A07_RS04395 | -
6-methyl-trans-hept-2-enoyl-ACPNAD+ oxidoreductase (A-specific) | 6-methyl-trans-hept-2-enoyl-ACP + H+ + NADH -> 6-methyl-heptanoyl-ACP + NAD+ | cytosol | 1.3.1.9 | B9A07_RS05760 | -
6-methyl-heptanoyl-ACPmalonyl-[acyl-carrier-protein] C-acyltransferase (decarboxylating) | 6-methyl-heptanoyl-ACP + H+ + Malonyl-[acyl-carrier protein] -> 8-methyl-3-oxo-nonanoyl-ACP + acyl carrier protein + CO2 | cytosol | 2.3.1.41 | (B9A07_RS01080 or B9A07_RS07260 or B9A07_RS09045) and (B9A07_RS01005 or B9A07_RS09020) | -
8-methyl-3-oxo-nonanoyl-ACPNADP+ oxidoreductase | 8-methyl-3-oxo-nonanoyl-ACP + H+ + NADPH <-> 8-methyl-3-hydroxy-nonanoyl-ACP + NADP+ | cytosol | 1.1.1.100 | B9A07_RS10635 or B9A07_RS04395 or B9A07_RS09035 or B9A07_RS15735 or B9A07_RS06725 or B9A07_RS05040 or B9A07_RS05175 or B9A07_RS01350 or B9A07_RS00325 or B9A07_RS01070 or B9A07_RS10640 or B9A07_RS07835 or B9A07_RS13375 | -
enoyl-[acyl-carrier-protein] reductase (NADH) (n-C8:0) | H+ + NADH + trans-Oct-2-enoyl-[acyl-carrier protein] -> NAD+ + Octanoyl-ACP (n-C8:0ACP) | cytosol | 1.3.1.9 | B9A07_RS05760 | -
3-oxoacyl-[acyl-carrier-protein] synthase (n-C10:0) | H+ + Malonyl-[acyl-carrier protein] + Octanoyl-ACP (n-C8:0ACP) -> 3-Oxodecanoyl-[acyl-carrier protein] + acyl carrier protein + CO2 | cytosol | 2.3.1.41 | (B9A07_RS09020 or B9A07_RS01005) and (B9A07_RS01080 or B9A07_RS07260 or B9A07_RS09045) | -
3-oxoacyl-[acyl-carrier-protein] reductase (n-C10:0) | 3-Oxodecanoyl-[acyl-carrier protein] + H+ + NADPH <-> (R)-3-Hydroxydecanoyl-[acyl-carrier protein] + NADP+ | cytosol | 1.1.1.100 | B9A07_RS00325 or B9A07_RS01350 or B9A07_RS01070 or B9A07_RS10640 or B9A07_RS13375 or B9A07_RS07835 or B9A07_RS05040 or B9A07_RS05175 or B9A07_RS09035 or B9A07_RS15735 or B9A07_RS06725 or B9A07_RS10635 or B9A07_RS04395 | -
8-methyl-trans-non-2-enoyl-ACPNAD+ oxidoreductase (A-specific) | 8-methyl-trans-non-2-enoyl-ACP + H+ + NADH -> 8-methyl-nonanoyl-ACP + NAD+ | cytosol | 1.3.1.9 | B9A07_RS05760 | -
8-methyl-nonanoyl-ACPmalonyl-[acyl-carrier-protein] C-acyltransferase (decarboxylating) | 8-methyl-nonanoyl-ACP + H+ + Malonyl-[acyl-carrier protein] -> 10-methyl-3-oxo-undecanoyl-ACP + acyl carrier protein + CO2 | cytosol | 2.3.1.41 | (B9A07_RS01005 or B9A07_RS09020) and (B9A07_RS01080 or B9A07_RS07260 or B9A07_RS09045) | -
10-methyl-3-oxo-undecanoyl-ACPNADP+ oxidoreductase | 10-methyl-3-oxo-undecanoyl-ACP + H+ + NADPH <-> 10-methyl-3-hydroxy-undecanoyl-ACP + NADP+ | cytosol | 1.1.1.100 | B9A07_RS09035 or B9A07_RS15735 or B9A07_RS06725 or B9A07_RS10635 or B9A07_RS04395 or B9A07_RS01070 or B9A07_RS00325 or B9A07_RS01350 or B9A07_RS10640 or B9A07_RS07835 or B9A07_RS13375 or B9A07_RS05040 or B9A07_RS05175 | -
3-hydroxyacyl-CoA dehydratase (3-hydroxyisobutyryl-CoA) | 2-Methylprop-2-enoyl-CoA + H2O -> (S)-3-Hydroxyisobutyryl-CoA | cytosol | 4.2.1.17 | B9A07_RS02480 or B9A07_RS10530 or B9A07_RS10435 or B9A07_RS11305 or B9A07_RS05155 or B9A07_RS12715 | -
3-hydroxyacyl-CoA ((R)-3-hydroxybutanoyl-CoA) | (R)-3-hydroxybutanoyl-CoA(4-) <-> crotonoyl-CoA(4-) + H2O | cytosol | 4.2.1.55 | B9A07_RS12475 | -
3-hydroxyacyl-CoA dehydratase (3-hydroxybutanoyl-CoA) | (S)-3-hydroxybutanoyl-CoA(4-) <-> crotonoyl-CoA(4-) + H2O | cytosol | 4.2.1.17 | B9A07_RS05155 or B9A07_RS12715 or B9A07_RS10435 or B9A07_RS11305 or B9A07_RS02480 or B9A07_RS10530 | -
2-Methylprop-2-enoyl-CoA (2-Methylbut-2-enoyl-CoA) | 2-methylcrotonoyl-CoA(4-) + H2O <-> (2S,3S)-3-hydroxy-2-methylbutanoyl-CoA(4-) | cytosol | 4.2.1.17 | (B9A07_RS02480 or B9A07_RS10530 or B9A07_RS10435 or B9A07_RS11305 or B9A07_RS12715 or B9A07_RS05155) or B9A07_RS11335 | -
3-hydroxyacyl-CoA dehydrogenase (2-Methylacetoacetyl-CoA) | (2S,3S)-3-hydroxy-2-methylbutanoyl-CoA(4-) + NAD+ <-> 2-methylacetoacetyl-CoA(4-) + H+ + NADH | cytosol | 1.1.1.35 | (B9A07_RS06085 or B9A07_RS11335 or B9A07_RS15350) and B9A07_RS11335 | -
Fatty-Acid- Coenzyme A Ligase (Tetradecanoate) | ATP + CoA + tetradecanoate (n-C14:0) -> AMP + Diphosphate + Tetradecanoyl-CoA (n-C14:0CoA) | cytosol | 6.2.1.3 | B9A07_RS15635 or B9A07_RS12595 or B9A07_RS10315 or B9A07_RS05250 or B9A07_RS00995 or B9A07_RS01605 or B9A07_RS05595 or B9A07_RS12450 or B9A07_RS11295 or B9A07_RS11350 or B9A07_RS01260 | -
C160 Fatty Acid Activation | ATP + CoA + Hexadecanoate (n-C16:0) -> AMP + Palmitoyl-CoA (n-C16:0CoA) + Diphosphate | cytosol | 6.2.1.3 | B9A07_RS12595 or B9A07_RS15635 or B9A07_RS05250 or B9A07_RS10315 or B9A07_RS12450 or B9A07_RS05595 or B9A07_RS00995 or B9A07_RS01605 or B9A07_RS01260 or B9A07_RS11350 or B9A07_RS11295 | -
Fatty-Acid- Coenzyme A Ligase (Hexadecenoate) | ATP + CoA + Hexadecenoate (n-C16:1) <-> AMP + Hexadecenoyl-CoA (n-C16:1CoA) + Diphosphate | cytosol | - | B9A07_RS15635 or B9A07_RS12595 or B9A07_RS10315 or B9A07_RS05250 or B9A07_RS01605 or B9A07_RS00995 or B9A07_RS05595 or B9A07_RS12450 or B9A07_RS11295 or B9A07_RS11350 or B9A07_RS01260 | -
C180 Fatty Acid Activation | ATP + CoA + octadecanoate (n-C18:0) -> AMP + Diphosphate + Stearoyl-CoA (n-C18:0CoA) | cytosol | 6.2.1.3 | B9A07_RS10315 or B9A07_RS05250 or B9A07_RS15635 or B9A07_RS12595 or B9A07_RS11350 or B9A07_RS11295 or B9A07_RS01260 or B9A07_RS01605 or B9A07_RS00995 or B9A07_RS05595 or B9A07_RS12450 | -
C181 Fatty Acid Activation | ATP + CoA + octadecenoate (n-C18:1) -> AMP + Octadecenoyl-CoA (n-C18:1CoA) + Diphosphate | cytosol | 6.2.1.3 | B9A07_RS12450 or B9A07_RS05595 or B9A07_RS01605 or B9A07_RS00995 or B9A07_RS01260 or B9A07_RS11295 or B9A07_RS11350 or B9A07_RS12595 or B9A07_RS15635 or B9A07_RS05250 or B9A07_RS10315 | -
fatty-acid--CoA ligase (ANTEISO15) | ATP + CoA + Fatty acid (Anteiso-C15:0) <-> fa4coa,Anteiso-C15:0 CoA Anteisopentadecanoyl-CoA + AMP + Diphosphate | cytosol | 6.2.1.3 | B9A07_RS01605 or B9A07_RS00995 or B9A07_RS12450 or B9A07_RS05595 or B9A07_RS01260 or B9A07_RS11350 or B9A07_RS11295 or B9A07_RS15635 or B9A07_RS12595 or B9A07_RS10315 or B9A07_RS05250 | -
fatty-acid--CoA ligase (ANTEISO17) | ATP + CoA + Fatty acid (Anteiso-C17:0) <-> fa12coa,Anteiso-C17:0 CoA Anteisoheptadecanoyl-CoA + AMP + Diphosphate | cytosol | 6.2.1.3 | B9A07_RS12595 or B9A07_RS15635 or B9A07_RS05250 or B9A07_RS10315 or B9A07_RS12450 or B9A07_RS05595 or B9A07_RS00995 or B9A07_RS01605 or B9A07_RS01260 or B9A07_RS11295 or B9A07_RS11350 | -
fatty-acid--CoA ligase (ISO14) | ATP + CoA + Fatty acid (Iso-C14:0) <-> AMP + fa1coa,Iso-C14:0 CoA Isotetradecanoyl-CoA + Diphosphate | cytosol | 6.2.1.3 | B9A07_RS05250 or B9A07_RS10315 or B9A07_RS12595 or B9A07_RS15635 or B9A07_RS01260 or B9A07_RS11295 or B9A07_RS11350 or B9A07_RS12450 or B9A07_RS05595 or B9A07_RS01605 or B9A07_RS00995 | -
fatty-acid--CoA ligase (ISO15) | ATP + CoA + Fatty acid (Iso-C15:0) <-> AMP + fa3coa,Iso-C15:0 CoA Isopentadecanoyl-CoA + Diphosphate | cytosol | 6.2.1.3 | B9A07_RS12450 or B9A07_RS05595 or B9A07_RS01605 or B9A07_RS00995 or B9A07_RS01260 or B9A07_RS11295 or B9A07_RS11350 or B9A07_RS12595 or B9A07_RS15635 or B9A07_RS05250 or B9A07_RS10315 | -
fatty-acid--CoA ligase (ISO16) | ATP + CoA + Fatty acid (iso-C16:0) <-> AMP + fa6coa,Iso-C16:0 CoA Isohexadecanoyl-CoA + Diphosphate | cytosol | 6.2.1.3 | B9A07_RS01260 or B9A07_RS11350 or B9A07_RS11295 or B9A07_RS00995 or B9A07_RS01605 or B9A07_RS12450 or B9A07_RS05595 or B9A07_RS10315 or B9A07_RS05250 or B9A07_RS15635 or B9A07_RS12595 | -
fatty-acid--CoA ligase (ISO17) | ATP + CoA + Fatty acid (Iso-C17:0) <-> AMP + fa11coa, Iso-C17:0 CoA Isoheptadecanoyl-CoA + Diphosphate | cytosol | 6.2.1.3 | B9A07_RS15635 or B9A07_RS12595 or B9A07_RS10315 or B9A07_RS05250 or B9A07_RS01605 or B9A07_RS00995 or B9A07_RS12450 or B9A07_RS05595 or B9A07_RS01260 or B9A07_RS11295 or B9A07_RS11350 | -
3-hydroxyacyl-CoA dehydrogenase (acetoacetyl-CoA) | Acetoacetyl-CoA + H+ + NADH <-> (S)-3-hydroxybutanoyl-CoA(4-) + NAD+ | cytosol | 1.1.1.35 | B9A07_RS11335 and (B9A07_RS15350 or B9A07_RS06085 or B9A07_RS11335) | -
3-hydroxyacyl-CoA dehydrogenase (3-oxohexanoyl-CoA) | 3-Oxohexanoyl-CoA + H+ + NADH <-> (S)-3-Hydroxyhexanoyl-CoA + NAD+ | cytosol | 1.1.1.35 | B9A07_RS11335 and (B9A07_RS15350 or B9A07_RS06085 or B9A07_RS11335) | -
3-hydroxyacyl-CoA dehydrogenase (3-oxooctanoyl-CoA) | 3-Oxooctanoyl-CoA + H+ + NADH <-> (S)-3-Hydroxyoctanoyl-CoA + NAD+ | cytosol | 1.1.1.35 | B9A07_RS11335 and (B9A07_RS15350 or B9A07_RS06085 or B9A07_RS11335) | -
3-hydroxyacyl-CoA dehydratase (3-hydroxyoctanoyl-CoA) | (S)-3-Hydroxyoctanoyl-CoA <-> H2O + trans-Oct-2-enoyl-CoA | cytosol | 4.2.1.17 | B9A07_RS05155 or B9A07_RS12715 or B9A07_RS10435 or B9A07_RS11305 or B9A07_RS10530 or B9A07_RS02480 | -
3-hydroxyacyl-CoA dehydrogenase (3-oxodecanoyl-CoA) | 3-Oxodecanoyl-CoA + H+ + NADH <-> (S)-3-Hydroxydecanoyl-CoA + NAD+ | cytosol | 1.1.1.35 | B9A07_RS11335 and (B9A07_RS11335 or B9A07_RS06085 or B9A07_RS15350) | -
3-hydroxyacyl-CoA dehydratase (3-hydroxydecanoyl-CoA) | (S)-3-Hydroxydecanoyl-CoA <-> trans-Dec-2-enoyl-CoA + H2O | cytosol | 4.2.1.17 | B9A07_RS05155 or B9A07_RS12715 or B9A07_RS11305 or B9A07_RS10435 or B9A07_RS02480 or B9A07_RS10530 | -
3-hydroxyacyl-CoA dehydrogenase (3-oxododecanoyl-CoA) | 3-Oxododecanoyl-CoA + H+ + NADH <-> (S)-3-Hydroxydodecanoyl-CoA + NAD+ | cytosol | 1.1.1.35 | B9A07_RS11335 and (B9A07_RS15350 or B9A07_RS11335 or B9A07_RS06085) | -
3-hydroxyacyl-CoA dehydratase (3-hydroxydodecanoyl-CoA) | (S)-3-Hydroxydodecanoyl-CoA <-> trans-Dodec-2-enoyl-CoA + H2O | cytosol | 4.2.1.17 | B9A07_RS10435 or B9A07_RS11305 or B9A07_RS05155 or B9A07_RS12715 or B9A07_RS02480 or B9A07_RS10530 | -
3-hydroxyacyl-CoA dehydrogenase (3-oxotetradecanoyl-CoA) | 3-Oxotetradecanoyl-CoA + H+ + NADH <-> (S)-3-Hydroxytetradecanoyl-CoA + NAD+ | cytosol | 1.1.1.35 | (B9A07_RS15350 or B9A07_RS11335 or B9A07_RS06085) and B9A07_RS11335 | -
3-hydroxyacyl-CoA dehydratase (3-hydroxytetradecanoyl-CoA) | (S)-3-Hydroxytetradecanoyl-CoA <-> H2O + trans-Tetradec-2-enoyl-CoA | cytosol | 4.2.1.17 | B9A07_RS05155 or B9A07_RS12715 or B9A07_RS11305 or B9A07_RS10435 or B9A07_RS10530 or B9A07_RS02480 | -
3-hydroxyacyl-CoA dehydrogenase (3-oxohexadecanoyl-CoA) | 3-oxopalmitoyl-CoA(4-) + H+ + NADH <-> (S)-3-Hydroxyhexadecanoyl-CoA + NAD+ | cytosol | 1.1.1.35 | (B9A07_RS15350 or B9A07_RS11335 or B9A07_RS06085) and B9A07_RS11335 | -
3-hydroxyacyl-CoA dehydratase (3-hydroxyhexadecanoyl-CoA) | (S)-3-Hydroxyhexadecanoyl-CoA <-> H2O + trans-Hexadec-2-enoyl-CoA | cytosol | 4.2.1.17 | B9A07_RS05155 or B9A07_RS12715 or B9A07_RS10435 or B9A07_RS11305 or B9A07_RS10530 or B9A07_RS02480 | -
3-hydroxyadipyl-CoA dehydrogenase (NADH) | (3S)-3-Hydroxyadipyl-CoA + NAD+ -> H+ + NADH + 3-Oxoadipyl-CoA | cytosol | 1.1.1.35 | (B9A07_RS06085 or B9A07_RS11335 or B9A07_RS15350) and B9A07_RS11335 | -
beta-ketoacyl-ACP synthase | Acetyl-ACP + H+ + Malonyl-[acyl-carrier protein] -> acyl carrier protein + Acetoacetyl-ACP + CO2 | cytosol | 2.3.1.41 | (B9A07_RS09045 or B9A07_RS07260 or B9A07_RS01080) and (B9A07_RS09020 or B9A07_RS01005) | -
3-oxoacyl-[acyl-carrier-protein] reductase (n-C4:0) | Acetoacetyl-ACP + H+ + NADPH <-> (3R)-3-Hydroxyacyl-[acyl-carrier protein] + NADP+ | cytosol | 1.1.1.100 | B9A07_RS04395 or B9A07_RS10635 or B9A07_RS06725 or B9A07_RS15735 or B9A07_RS09035 or B9A07_RS05175 or B9A07_RS05040 or B9A07_RS07835 or B9A07_RS13375 or B9A07_RS00325 or B9A07_RS01070 or B9A07_RS01350 or B9A07_RS10640 | -